Sulfur metabolism in Notothenia coriiceps

Class: Energy metabolism. Proteins placed by automatic annotation (unreviewed entries).

Member: sulfite oxidase (EC 1.8.3.1). Genes: suox (A0A6I9P1B7)
  sulfite + O2 + H2O = sulfate + H2O2 [RHEA:24600]
